Selenocysteinyl-tRNA(Sec) biosynthesis in Bos indicus

Class: Aminoacyl-tRNA biosynthesis. Proteins placed by automatic annotation (unreviewed entries).

Sub-pathway: L-seryl-tRNA(Sec) from L-serine and tRNA(Sec)
Step 1 of 1: serine--tRNA ligase (EC 6.1.1.11). Genes: SARS2 (A0A6P5D9X6)
  tRNA(Ser) + L-serine + ATP = L-seryl-tRNA(Ser) + AMP + diphosphate + H(+) [RHEA:12292]
  tRNA(Sec) + L-serine + ATP = L-seryl-tRNA(Sec) + AMP + diphosphate + H(+) [RHEA:42580]
Step 1 of 1: serine--tRNA ligase (EC 6.1.1.11). Genes: SARS1 (A0A6P5BNN0)
  tRNA(Sec) + L-serine + ATP = L-seryl-tRNA(Sec) + AMP + diphosphate + H(+) [RHEA:42580]
  tRNA(Ser) + L-serine + ATP = L-seryl-tRNA(Ser) + AMP + diphosphate + H(+) [RHEA:12292]

Sub-pathway: selenocysteinyl-tRNA(Sec) from L-seryl-tRNA(Sec) (archaeal/eukaryal route)
Step 2 of 2: O-phospho-L-seryl-tRNA(Sec):L-selenocysteinyl-tRNA synthase (EC 2.9.1.2). Genes: SEPSECS (A0A6P5BXP9)
  O-phospho-L-seryl-tRNA(Sec) + selenophosphate + H2O = L-selenocysteinyl-tRNA(Sec) + 2 phosphate [RHEA:25041]
